D-gluconate degradation in Tuber magnatum

Class: Carbohydrate acid metabolism. Proteins placed by automatic annotation (unreviewed entries).

Member: gluconokinase (EC 2.7.1.12). Genes: C7212DRAFT_194583 (A0A317SNG2)
  D-gluconate + ATP = 6-phospho-D-gluconate + ADP + H(+) [RHEA:19433]
